Organism: Rattus norvegicus (translated from human by orthology)
Evidence: text mining, prediction, high-throughput screens or automatic expansion of pathway diagrams; not curated as such by hand

Text-mined or predicted regulation:
- Transcription factors without a cited paper, each regulates transcription of [this gene product]: A0A8I5ZMQ8, Egr1, Esr1, Ets1, Foxa1, Runx1, Tal1, Tfap2c [PAZAR, DoRothEA confidence D]; Ep300 [ENCODE-distal]

Target: Styxl2
Identifier: D3ZRM0